Pathway: Exopolysaccharide biosynthesis - Morococcus cerebrosus
KEGG pathway mcer00543
Organism: Morococcus cerebrosus (Prokaryotes > Bacteria > Betaproteobacteria > Morococcus)
Projected from a reference pathway through KEGG orthologs, so not all of it need apply to this organism.
Class: Metabolism > Glycan biosynthesis and metabolism

[Genes]
* cysE (MON37_09620): serine O-acetyltransferase [K00640; EC 2.3.1.30]
